# Base excision repair - Malassezia restricta
KEGG pathway mrt03410
Organism: Malassezia restricta (Eukaryotes > Fungi > Basidiomycetes > Malasseziomycetes)
Derived from the reference map by orthology, which does not show that the pathway is active here.
Class: Genetic Information Processing > Replication and repair

Genes
* MRET_4093: N-glycosylase/DNA lyase [K03660; EC 3.2.2.-, 4.2.99.18]
* MRET_2219: orotidine 5-phosphate decarboxylase [K10773; EC 3.2.2.-, 4.2.99.18]
* MRET_2001: uracil-DNA glycosylase [K03648; EC 3.2.2.27]
* MRET_2618: A/G-specific adenine glycosylase [K03575; EC 3.2.2.31]
* MRET_2728: DNA-(apurinic or apyrimidinic site) lyase [K10771; EC 3.1.11.2]
* MRET_2631: DNA 5' AMP hydrolase involved in DNA repair [K10863; EC 3.6.1.70, 3.6.1.71, 3.6.1.72]
* MRET_4246: DNA polymerase gamma 1 [K02332; EC 2.7.7.7]
* MRET_4238: DNA polymerase delta subunit 1 [K02327; EC 2.7.7.7]
* MRET_2241: DNA polymerase delta subunit 2 [K02328]
* MRET_2343: DNA polymerase epsilon subunit 1 [K02324; EC 2.7.7.7]
* MRET_0828: DNA polymerase epsilon subunit 2 [K02325; EC 2.7.7.7]
* MRET_0715: histone-like transcription factor (CBF/NF-Y) [K03506; EC 2.7.7.7]
* MRET_1166: proliferating cell nuclear antigen [K04802]
* MRET_4142: replication factor C subunit 1 [K10754]
* MRET_0269: replication factor C subunit 2/4 [K10755]
* MRET_1979: replication factor C subunit 2/4 [K10755]
* MRET_0565: replication factor C subunit 3/5 [K10756]
* MRET_0904: replication factor C subunit 3/5 [K10756]
* MRET_1156: flap endonuclease-1 [K04799; EC 3.1.-.-]
* MRET_3854: DNA ligase 1 [K10747; EC 6.5.1.1, 6.5.1.6, 6.5.1.7]
* MRET_0559: DNA-3-methyladenine glycosylase II [K01247; EC 3.2.2.21]
